One subsystem of EMBL GEMs Rhodoferax ferrireducens T118 DSM 15236, a genome-scale metabolic model of Rhodoferax ferrireducens T118 DSM 15236: 3 reactions and 5 genes.
The model file names no subsystems; reactions are grouped by the subsystem or pathway that their identifiers have in BiGG, VMH, KEGG or MetaCyc, so a group may be only a fragment of its pathway.

1. L-alanine dehydrogenase, EC 1.4.1.1
   L-Alanine + H2O + Nicotinamide adenine dinucleotide => H+ + Nicotinamide adenine dinucleotide - reduced + Ammonium + Pyruvate  (cytosol)
   Genes: WP_011466314.1

2. Ornithine transacetylase, EC 2.3.1.35
   N2-Acetyl-L-ornithine + L-Glutamate <=> N-Acetyl-L-glutamate + Ornithine  (cytosol)
   Genes: WP_011465187.1 or WP_011465881.1

3. Phenylacetate-CoA ligase (hydroxyphenylacetate), EC 6.2.1.-
   ATP + Coenzyme A + 4-Hydroxyphenylacetate => AMP + Diphosphate + 4 Hydroxyphenylacetyl CoA C29H42N7O18P3S  (cytosol)
   Genes: WP_011463000.1 or WP_011464529.1

Genes: WP_011466314.1, WP_011465187.1, WP_011465881.1, WP_011463000.1, WP_011464529.1

Subsystem: Amino Acid Metabolism